Organism: Cenchrus purpureus
Source: MapMan bin assignment (PLAZA 5.0)

Component VPS35 (3):
GWHGAORA020086, GWHGAORA020087, GWHGAORA050525

Component VPS29 (3):
GWHGAORA016128, GWHGAORA026267, GWHGAORA059128

Component VPS26 (2):
GWHGAORA013704, GWHGAORA013727

MapMan bin: Vesicle trafficking > endocytic trafficking > Retromer-mediated protein recycling > Retromer complex
Identifier: 22.4.2.1
Parent bin: Vesicle trafficking > endocytic trafficking > Retromer-mediated protein recycling
Child terms with annotated genes: Vesicle trafficking > endocytic trafficking > Retromer-mediated protein recycling > Retromer complex > component VPS35 (3); Vesicle trafficking > endocytic trafficking > Retromer-mediated protein recycling > Retromer complex > component VPS29 (3); Vesicle trafficking > endocytic trafficking > Retromer-mediated protein recycling > Retromer complex > component VPS26 (2)
